Organism: Marinomonas communis. Proteins placed by automatic annotation (unreviewed entries).

Member: aconitate hydratase (EC 4.2.1.3); 2-methylcitrate dehydratase (EC 4.2.1.79). Genes: C8D85_2695 (A0A4R6X1B6)
  citrate = D-threo-isocitrate [RHEA:10336]
  (2S,3S)-2-methylcitrate = 2-methyl-cis-aconitate + H2O [RHEA:17725]
Member: aconitate hydratase (EC 4.2.1.3); 2-methylisocitrate dehydratase (EC 4.2.1.99). Genes: C8D85_0393 (A0A4R6XAF9)
  citrate = D-threo-isocitrate [RHEA:10336]
  (2S,3R)-3-hydroxybutane-1,2,3-tricarboxylate = 2-methyl-cis-aconitate + H2O [RHEA:17941]
Member: methylisocitrate lyase (EC 4.1.3.30). Genes: prpB (C8D85_2693, A0A4R6X7D1)
  (2S,3R)-3-hydroxybutane-1,2,3-tricarboxylate = pyruvate + succinate [RHEA:16809]

Pathway: propanoate degradation (organic acid metabolism) in Marinomonas communis.
